Organism: Nitrosopumilus piranensis. Proteins placed by automatic annotation (unreviewed entries).

Other members. Genes: NPIRD3C_1607 (A0A0C5BX25)

Pathway: L-serine biosynthesis (amino-acid biosynthesis) in Nitrosopumilus piranensis.
